A KEGG organism pathway
Organism: Dipodomys spectabilis (banner-tailed kangaroo rat) (Eukaryotes > Animals > Mammals > Rodents)
Derived from the reference map by orthology, which does not show that the pathway is active here.

[Interactions and regulation (reference wiring, genes placed by orthology)]
* Dll1/Dll3/Dll4 activates Notch3.
* Notch3 activates the complex of Maml2/Maml1/Maml3 + Rbpj/Rbpjl and the complex of Nfkb1 + Rela.
* The complex of Nfkb1 + Rela induces expression of Ifng.
* The complex of Maml2/Maml1/Maml3 + Rbpj/Rbpjl induces expression of Tbx21.
* Ifng activates Ifngr1/Ifngr2.
* Ifngr1/Ifngr2 activates Stat1.
* Ifngr1/Ifngr2 binds Jak1/Jak2.
* Stat1 induces expression of Tbx21, Ifng and Il12rb1/Il12rb2.
* Il12a/Il12b activates Il12rb1/Il12rb2.
* Il12rb1/Il12rb2 activates Stat4.
* Il12rb1/Il12rb2 binds Jak2 and Tyk2.
* Stat4 induces expression of Tbx21, Ifng and Il12rb1/Il12rb2.
* Cd4 binds Lck.
* Lck activates 122121358 [ZAP70].
* 122121358 [ZAP70] activates Lat.
* Lat activates Plcg1.
* Plcg1 activates D-myo-Inositol 1,4,5-trisphosphate and Diacylglycerol.
* Diacylglycerol activates Prkcq.
* Prkcq indirectly activates Chuk/Ikbkb/Ikbkg.
* Chuk/Ikbkb/Ikbkg phosphorylates Nfkbib/Nfkbia/Nfkbie.
* Calcium cation activates Ppp3cc group (Ppp3cc, Ppp3cb, Ppp3ca, Ppp3r1, Ppp3r2).
* Ppp3cc group activates Nfatc2/Nfatc1/Nfatc3 by dephosphorylation.
* Nfatc2/Nfatc1/Nfatc3 induces expression of Tbx21, Ifng, Il12rb1/Il12rb2, Gata3, Il2ra, Il4r, Il4, Il2, Il5 and Il13.
* 122111099 [MHC2] group (122111099 [MHC2], 122111100 [MHC2], 122111152 [MHC2], 122111153 [MHC2], 122111154 [MHC2], 122111155 [MHC2], 122111156 [MHC2], 122111157 [MHC2], 122111160 [MHC2], 122111352 [MHC2], 122111353 [MHC2]) activates the complex of 122125452 [TRAV]/122125471 [TRAV] + Cd247.
* The complex of 122125452 [TRAV]/122125471 [TRAV] + Cd247 binds 122121358 [ZAP70].
* Mapk1/Mapk3 activates Fos by phosphorylation.
* Fos induces expression of Tbx21, Ifng, Il12rb1/Il12rb2, Gata3, Il2ra, Il4r, Il4, Il2, Il5 and Il13.
* Nfkb1/Rela dissociates from Nfkbib/Nfkbia/Nfkbie.
* Nfkb1/Rela induces expression of Tbx21, Ifng, Il12rb1/Il12rb2, Gata3, Il2ra, Il4r, Il4, Il2, Il5 and Il13.
* Il2 activates Il2ra/Il2rb/Il2rg.
* Il2ra/Il2rb/Il2rg activates 122103309 [STAT5A]/122100261 [STAT5B].
* Il2ra/Il2rb/Il2rg binds Jak1/Jak3.
* 122103309 [STAT5A]/122100261 [STAT5B] induces expression of Gata3, Il2ra, Il4r, Il4 and Il2.
* Mapk13/Mapk14/Mapk12 activates Jun by phosphorylation.
* Jun induces expression of Tbx21, Ifng, Il12rb1/Il12rb2, Gata3, Il2ra, Il4r, Il4, Il2, Il5 and Il13.
* Mapk10/Mapk9/Mapk8 activates Jun by phosphorylation.
* Il4 activates Il4r.
* Il4r activates Stat6.
* Il4r binds Jak1/Jak3.
* Stat6 induces expression of Gata3, Il2ra, Il4r, Il4 and Il2.
* Gata3 induces expression of Gata3, Il2ra, Il4r, Il4, Il2, Il5, Il13 and Maf.
* Gata3 inhibits Tbx21.
* Gata3 represses expression of Il12rb1/Il12rb2.
* Tbx21 induces expression of Ifng and Il12rb1/Il12rb2.
* Tbx21 represses expression of Gata3 and Il4.
* Tbx21 binds Runx3.
* Jag1/Jag2 activates Notch1/Notch2.
* Notch1/Notch2 activates the complex of Maml2/Maml1/Maml3 + Rbpj/Rbpjl.
* The complex of Maml2/Maml1/Maml3 + Rbpj/Rbpjl induces expression of Gata3 and Il4.
* Maf induces expression of Il2ra, Il4r and Il4.

[Genes]
* Plcg1 (122120202): 1-phosphatidylinositol 4,5-bisphosphate phosphodiesterase gamma-1 [K01116; EC 3.1.4.11]
* Nfkb1 (122127164): nuclear factor NF-kappa-B p105 subunit isoform X1 [K02580]
* Nfkbib (122097420): NF-kappa-B inhibitor beta [K02581]
* Notch1 (122108915): Notch 1 [K02599]
* Ppp3cc (122096621): serine/threonine-protein phosphatase 2B catalytic subunit gamma isoform isoform X1 [K04348; EC 3.1.3.16]
* Ppp3cb (122116547): serine/threonine-protein phosphatase 2B catalytic subunit beta isoform isoform X1 [K04348; EC 3.1.3.16]
* Ppp3ca (122127053): serine/threonine-protein phosphatase 2B catalytic subunit alpha isoform [K04348; EC 3.1.3.16]
* Mapk1 (122095844): mitogen-activated protein kinase 1 [K04371; EC 2.7.11.24]
* Mapk3 (122096287): mitogen-activated protein kinase 3 [K04371; EC 2.7.11.24]
* Fos (122118881): proto-oncogene c-Fos [K04379]
* Mapk10 (122097824): mitogen-activated protein kinase 10 isoform X1 [K04440; EC 2.7.11.24]
* Mapk9 (122115378): mitogen-activated protein kinase 9 isoform X1 [K04440; EC 2.7.11.24]
* Mapk8 (122116492): mitogen-activated protein kinase 8 isoform X1 [K04440; EC 2.7.11.24]
* Mapk13 (122111502): mitogen-activated protein kinase 13 [K04441; EC 2.7.11.24]
* Mapk14 (122111503): mitogen-activated protein kinase 14 isoform X1 [K04441; EC 2.7.11.24]
* Mapk12 (122123649): mitogen-activated protein kinase 12 isoform X1 [K04441; EC 2.7.11.24]
* Nfatc1 (122097750): nuclear factor of activated T-cells, cytoplasmic 1 isoform X1 [K04446]
* Jak2 (122124653): tyrosine-protein kinase JAK2 isoform X1 [K04447; EC 2.7.10.2]
* Jun (122108943): transcription factor AP-1 [K04448]
* Chuk (122115917): inhibitor of nuclear factor kappa-B kinase subunit alpha isoform X1 [K04467; EC 2.7.11.10]
* Ifng (122124303): interferon gamma [K04687]
* Nfkbia (122106511): NF-kappa-B inhibitor alpha [K04734]
* Rela (122105094): transcription factor p65 isoform X1 [K04735]
* Il12rb1 (122100857): LOW QUALITY PROTEIN: interleukin-12 receptor subunit beta-1 [K05063]
* Il12rb2 (122111046): interleukin 12 receptor beta-2 [K05064]
* Il2ra (122113142): interleukin-2 receptor subunit alpha [K05068]
* Il2rb (122119318): interleukin-2 receptor subunit beta isoform X1 [K05069]
* Il2rg (122120620): LOW QUALITY PROTEIN: cytokine receptor common subunit gamma [K05070]
* Il4r (122096205): interleukin-4 receptor subunit alpha [K05071]
* Ifngr1 (122118073): interferon gamma receptor 1 isoform X1 [K05132]
* Ifngr2 (122114285): interferon gamma receptor 2 isoform X1 [K05133]
* Il12a (122112737): interleukin-12 subunit alpha [K05406]
* Il12b (122125036): interleukin-12 subunit beta [K05425]
* Il5 (122115486): interleukin-5 [K05428]
* Il2 (122119081): interleukin-2 [K05429]
* Il4 (122115397): interleukin-4 [K05430]
* Il13 (122115499): interleukin 13 [K05435]
* Lck (122110955): tyrosine-protein kinase Lck [K05856; EC 2.7.10.2]
* Nfkbie (122101522): NF-kappa-B inhibitor epsilon [K05872]
* Dll1 (122097247): delta [K06051]
* Dll3 (122097354): delta [K06051]
* Dll4 (122114615): delta [K06051]
* Jag1 (122120256): protein jagged-1 [K06052]
* Rbpj (122104062): recombining binding protein suppressor of hairless isoform X1 [K06053]
* Rbpjl (122120421): recombining binding protein suppressor of hairless-like protein [K06053]
* Maml2 (122101162): mastermind [K06061]
* Maml1 (122115437): mastermind [K06061]
* Maml3 (122127255): mastermind [K06061]
* Ppp3r1 (122110513): calcineurin subunit B type 1 [K06268]
* Ppp3r2 (122122799): calcineurin subunit B type 2 [K06268]
* Cd3d (122110306): T-cell surface glycoprotein CD3 delta chain [K06450]
* Cd3e (122110413): T-cell surface glycoprotein CD3 epsilon chain [K06451]
* Cd3g (122110305): T-cell surface glycoprotein CD3 gamma chain [K06452]
* Cd247 (122106100): T-cell surface glycoprotein CD3 zeta chain isoform X1 [K06453]
* Cd4 (122101946): T-cell surface glycoprotein CD4 [K06454]
* 122111099: HLA class II histocompatibility antigen, DP alpha 1 chain [K06752]
* 122111100: HLA class II histocompatibility antigen, DO alpha chain [K06752]
* 122111152: HLA class II histocompatibility antigen, DO beta chain-like [K06752]
* 122111153: HLA class II histocompatibility antigen, DR beta 4 chain-like [K06752]
* 122111154: H-2 class II histocompatibility antigen, E-S beta chain-like [K06752]
* 122111155: HLA class II histocompatibility antigen, DR beta 4 chain-like [K06752]
* 122111156: HLA class II histocompatibility antigen, DR alpha chain [K06752]
* 122111157: DLA class II histocompatibility antigen, DR-1 beta chain-like [K06752]
* 122111160: HLA class II histocompatibility antigen, DP beta 1 chain-like [K06752]
* 122111352: HLA class II histocompatibility antigen, DM beta chain [K06752]
* 122111353: HLA class II histocompatibility antigen, DM alpha chain [K06752]
* Ikbkb (122107663): inhibitor of nuclear factor kappa-B kinase subunit beta isoform X1 [K07209; EC 2.7.11.10]
* Ikbkg (122097005): NF-kappa-B essential modulator isoform X1 [K07210]
* 122121358: tyrosine-protein kinase ZAP-70 [K07360; EC 2.7.10.2]
* Lat (122096304): linker for activation of T-cells family member 1 [K07362]
* Maf (122126187): LOW QUALITY PROTEIN: transcription factor Maf [K09035]
* Runx3 (122115302): runt-related transcription factor 3 [K09279]
* Tbx21 (122103258): T-box transcription factor TBX21 [K10166]
* 122125452: T cell receptor alpha chain V region [K10784]
* 122125471: T cell receptor alpha chain V region [K10784]
* Jak1 (122110980): tyrosine-protein kinase JAK1 [K11217; EC 2.7.10.2]
* Jak3 (122100890): tyrosine-protein kinase JAK3 [K11218; EC 2.7.10.2]
* Tyk2 (122119834): non-receptor tyrosine-protein kinase TYK2 [K11219; EC 2.7.10.2]
* Stat1 (122115055): signal transducer and activator of transcription 1-alpha/beta [K11220]
* Stat4 (122115048): signal transducer and activator of transcription 4 [K11222]
* 122103309: signal transducer and activator of transcription 5A-like [K11223]
* 122100261: signal transducer and activator of transcription 5B isoform X1 [K11224]
* Stat6 (122124035): signal transducer and activator of transcription 6 [K11225]
* Nfatc2 (122124633): nuclear factor of activated T-cells, cytoplasmic 2 isoform X1 [K17332]
* Nfatc3 (122126216): nuclear factor of activated T-cells, cytoplasmic 3 isoform X1 [K17333]
* Gata3 (122113277): trans-acting T-cell-specific transcription factor GATA-3 isoform X1 [K17895]
* Prkcq (122113156): protein kinase C theta type [K18052; EC 2.7.11.13]
* Notch2 (122104346): Notch 2 [K20994]
* Notch3 (122100279): Notch 3 [K20995]
* Jag2 (122098692): jagged-2 [K21635]

The pathway described above: Th1 and Th2 cell differentiation - Dipodomys spectabilis (banner-tailed kangaroo rat)
KEGG pathway dsp04658
Class: Organismal Systems > Immune system
